One subsystem of EMBL GEMs Acetobacter nitrogenifigens DSM 23921 LMG 23498, a genome-scale metabolic model of Acetobacter nitrogenifigens DSM 23921 LMG 23498: 3 reactions and 3 genes.
The model file names no subsystems; reactions are grouped by the subsystem or pathway that their identifiers have in BiGG, VMH, KEGG or MetaCyc, so a group may be only a fragment of its pathway.

- L-Homoserine + Nicotinamide adenine dinucleotide <-> L-Aspartate 4-semialdehyde + H+ + Nicotinamide adenine dinucleotide - reduced in the cytosol. HSDx (EC 1.1.1.3), encoded by WP_051292412.1.
- L-Allo-threonine -> Acetaldehyde + Glycine in the cytosol. L-allo-Threonine Aldolase (EC 4.1.2.5), encoded by WP_026398096.1 or WP_084440347.1.
- L-Threonine -> Acetaldehyde + Glycine in the cytosol. Threonine aldolase (EC 4.1.2.5), encoded by WP_026398096.1 or WP_084440347.1.

Subsystem: Glycine, serine, alanine, and threonine metabolism